Organism: Sequoiadendron giganteum
Source: MapMan bin assignment (PLAZA 5.0)

Genes assigned to this bin (1):
- SEGI_32048

MapMan bin: Lipid metabolism > glycerolipid biosynthesis > phosphatidylcholine > aminoalcohol phosphotransferase
Identifier: 5.2.5.4
Parent bin: Lipid metabolism > glycerolipid biosynthesis > phosphatidylcholine
